Tricarboxylic acid cycle in Zhongshania aliphaticivorans

Class: Carbohydrate metabolism. Proteins placed by automatic annotation (unreviewed entries).

Sub-pathway: isocitrate from oxaloacetate
Step 1 of 2: citrate synthase (unknown stereospecificity) (EC 2.3.3.16); citrate (Si)-synthase (EC 2.3.3.1). Genes: gltA_2 (IHBHHGIJ_01842, A0A5S9P0D6)
  oxaloacetate + acetyl-CoA + H2O = citrate + CoA + H(+) [RHEA:16845]
Step 2 of 2: aconitate hydratase (EC 4.2.1.3). Genes: acnA (IHBHHGIJ_00989, A0A5S9NAJ1)
  citrate = D-threo-isocitrate [RHEA:10336]
Step 2 of 2: aconitate hydratase (EC 4.2.1.3); 2-methylisocitrate dehydratase (EC 4.2.1.99). Genes: acnB (IHBHHGIJ_01900, A0A5S9NHG0)
  citrate = D-threo-isocitrate [RHEA:10336]
  (2S,3R)-3-hydroxybutane-1,2,3-tricarboxylate = 2-methyl-cis-aconitate + H2O [RHEA:17941]

Sub-pathway: succinate from succinyl-CoA (ligase route)
Step 1 of 1: succinate--CoA ligase (ADP-forming) (EC 6.2.1.5); succinate--CoA ligase (GDP-forming) (EC 6.2.1.4). Genes: sucC (IHBHHGIJ_01834, A0A5S9NGS2), sucD_1 (IHBHHGIJ_01833, A0A5S9NL28)
  succinate + ATP + CoA = succinyl-CoA + ADP + phosphate [RHEA:17661]
  GTP + succinate + CoA = succinyl-CoA + GDP + phosphate [RHEA:22120]

Sub-pathway: fumarate from succinate (eukaryal route)
Step 1 of 1: succinate dehydrogenase (EC 1.3.5.1). Genes: sdhA (IHBHHGIJ_01839, A0A5S9NIU3)
  a quinone + succinate = fumarate + a quinol [RHEA:40523]

Sub-pathway: (S)-malate from fumarate
Step 1 of 1: fumarate hydratase (EC 4.2.1.2). Genes: fumC (IHBHHGIJ_01373, A0A5S9NBV9)
  (S)-malate = fumarate + H2O [RHEA:12460]

Not placed at a step:
Other members. Genes: sdhD (IHBHHGIJ_01840, A0A5S9NH37)
